Selenocysteinyl-tRNA(Sec) biosynthesis in Corynebacterium vitaeruminis DSM 20294

Class: Aminoacyl-tRNA biosynthesis. Proteins placed by automatic annotation (unreviewed entries).

Sub-pathway: L-seryl-tRNA(Sec) from L-serine and tRNA(Sec)
Step 1 of 1: serine--tRNA ligase (EC 6.1.1.11). Genes: serS (B843_12215, W5Y4H6)
  tRNA(Ser) + L-serine + ATP = L-seryl-tRNA(Ser) + AMP + diphosphate + H(+) [RHEA:12292]
  tRNA(Sec) + L-serine + ATP = L-seryl-tRNA(Sec) + AMP + diphosphate + H(+) [RHEA:42580]
